EMBL GEMs Bacillus manliponensis JCM 15802: Tyrosine, Tryptophan, and Phenylalanine Metabolism
Organism: Bacillus manliponensis JCM 15802
19 reactions and 22 genes.
The model file names no subsystems; reactions are grouped by the subsystem or pathway that their identifiers have in BiGG, VMH, KEGG or MetaCyc, so a group may be only a fragment of its pathway.

- D-Erythrose 4-phosphate + H2O + Phosphoenolpyruvate => 2-Dehydro-3-deoxy-D-arabino-heptonate 7-phosphate + Phosphate in the cytosol. 3-deoxy-D-arabino-heptulosonate 7-phosphate synthetase (EC 2.5.1.54), encoded by WP_034640843.1.
- 2-Dehydro-3-deoxy-D-arabino-heptonate 7-phosphate => 3-Dehydroquinate + Phosphate in the cytosol. 3-dehydroquinate synthase (EC 4.2.3.4), encoded by WP_034636689.1 or WP_034638894.1.
- 3-Dehydroquinate => 3-Dehydroshikimate + H2O in the cytosol. 3-dehydroquinate dehydratase, irreversible (EC 4.2.1.10), encoded by WP_034638926.1.
- 3-Dehydroshikimate + H+ + NADPH <=> NADP+ + Shikimate in the cytosol. Shikimate dehydrogenase (EC 1.1.1.282), encoded by WP_034638762.1.
- ATP + Shikimate => ADP + H+ + Shikimate 5-phosphate in the cytosol. Shikimate kinase (EC 2.7.1.71), encoded by WP_034638894.1.
- Phosphoenolpyruvate + Shikimate 5-phosphate <=> 5-O-(1-Carboxyvinyl)-3-phosphoshikimate + Phosphate in the cytosol. 3-phosphoshikimate 1-carboxyvinyltransferase (EC 2.5.1.19), encoded by WP_034637029.1.
- 5-O-(1-Carboxyvinyl)-3-phosphoshikimate => Chorismate + Phosphate in the cytosol. Chorismate synthase (EC 4.2.3.5), encoded by WP_034636688.1.
- Chorismate + L-Glutamine => Anthranilate + L-Glutamate + H+ + Pyruvate in the cytosol. Anthranilate synthase (EC 4.1.3.27), encoded by WP_034637636.1 or (WP_034637632.1 and WP_034637634.1).
- Anthranilate + 5-Phospho-alpha-D-ribose 1-diphosphate => Diphosphate + N-(5-Phospho-D-ribosyl)anthranilate in the cytosol. Anthranilate phosphoribosyltransferase (EC 2.4.2.18), encoded by WP_034637636.1.
- N-(5-Phospho-D-ribosyl)anthranilate => 1-(2-Carboxyphenylamino)-1-deoxy-D-ribulose 5-phosphate in the cytosol. Phosphoribosylanthranilate isomerase (irreversible) (EC 5.3.1.24), encoded by WP_034637641.1.
- 1-(2-Carboxyphenylamino)-1-deoxy-D-ribulose 5-phosphate + H+ => C'-(3-Indolyl)-glycerol 3-phosphate + CO2 + H2O in the cytosol. Indole-3-glycerol-phosphate synthase (EC 4.1.1.48), encoded by WP_034637639.1.
- C'-(3-Indolyl)-glycerol 3-phosphate + L-Serine => Glyceraldehyde 3-phosphate + H2O + L-Tryptophan in the cytosol. Tryptophan synthase (indoleglycerol phosphate) (EC 4.2.1.20), encoded by WP_034637645.1 and WP_034637648.1.
- C'-(3-Indolyl)-glycerol 3-phosphate => Glyceraldehyde 3-phosphate + Indole in the cytosol. Tryptophan synthase (indoleglycerol phosphate) (EC 4.2.1.20), encoded by WP_034637648.1.
- Indole + L-Serine => H2O + L-Tryptophan in the cytosol. Tryptophan synthase (indole) (EC 4.2.1.20), encoded by WP_034637645.1.
- 2-Oxoglutarate + L-Phenylalanine <=> L-Glutamate + Phenylpyruvate in the cytosol. Phenylalanine transaminase (EC 2.6.1.9), encoded by WP_034636691.1 or WP_034637025.1 or WP_034638283.1 or WP_034640288.1 or WP_034640597.1.
- 2-Oxoglutarate + L-Tyrosine <=> 3-(4-Hydroxyphenyl)pyruvate + L-Glutamate in the cytosol. Tyrosine transaminase (EC 2.6.1.1, 2.6.1.5, 2.6.1.57), encoded by WP_034636691.1 or WP_034637025.1 or WP_034640597.1.
- Chorismate => Prephenate in the cytosol. Chorismate mutase (EC 5.4.99.5), encoded by WP_034636690.1 or WP_034640843.1.
- NAD+ + Prephenate => 3-(4-Hydroxyphenyl)pyruvate + CO2 + NADH in the cytosol. Prephenate dehydrogenase (EC 1.3.1.12), encoded by WP_034637027.1.
- H+ + Prephenate => CO2 + H2O + Phenylpyruvate in the cytosol. Prephenate dehydratase (EC 4.2.1.91), encoded by WP_034642458.1.

Genes: WP_034637636.1, WP_034637632.1, WP_034637634.1, WP_034636690.1, WP_034640843.1, WP_034636688.1, WP_034636689.1, WP_034638894.1, WP_034638926.1, WP_034637639.1, WP_034636691.1, WP_034637025.1, WP_034638283.1, WP_034640288.1, WP_034640597.1, WP_034637027.1, WP_034642458.1, WP_034637641.1, WP_034637029.1, WP_034638762.1, WP_034637645.1, WP_034637648.1